GDP-alpha-D-mannose biosynthesis in Gordonia jinghuaiqii

Class: Nucleotide-sugar biosynthesis. Proteins placed by automatic annotation (unreviewed entries).

Other members. Genes: H1R19_10495 (A0A7D7R0F2)
